Organism: Horticoccus luteus KSB-15, genome GCF_019464535.1 (Verrucomicrobiota); 3 of 4 orthologous groups of one pathway present.

- SerA, Phosphoglycerate dehydrogenase (COG0111; EC 1.1.1.95): K0B96_RS00890 (WP_255558785.1, 327 aa), K0B96_RS08025 (WP_220165876.1, 529 aa), K0B96_RS08850 (WP_220166240.1, 346 aa), K0B96_RS14755 (WP_220161647.1, 326 aa), K0B96_RS15495 (WP_220161790.1, 319 aa), K0B96_RS16505 (WP_220162025.1, 322 aa), K0B96_RS16985 (WP_220162227.1, 334 aa), K0B96_RS17030 (WP_220162243.1, 334 aa)
- SerB, Phosphoserine phosphatase (COG0560; EC 3.1.3.3): K0B96_RS07925 (WP_220165834.1, 219 aa)
- GlyA, Glycine/serine hydroxymethyltransferase (COG0112; EC 2.1.2.1): K0B96_RS04755 (WP_220164400.1, 421 aa)
Not found in this genome: SerC (COG1932)

Pathway or system: Serine biosynthesis.
